Malonyl-CoA biosynthesis in Candidatus Accumulibacter aalborgensis

Class: Lipid metabolism. Proteins placed by automatic annotation (unreviewed entries).

Sub-pathway: malonyl-CoA from acetyl-CoA
Step 1 of 1: biotin carboxylase (EC 6.3.4.14). Genes: accC (ACCAA_670108, A0A1A8XYS9)
  N(6)-biotinyl-L-lysyl-[protein] + hydrogencarbonate + ATP = N(6)-carboxybiotinyl-L-lysyl-[protein] + ADP + phosphate + H(+) [RHEA:13501]
Step 1 of 1: acetyl-CoA carboxytransferase (EC 2.1.3.15). Genes: accA (ACCAA_120023, A0A1A8XFI6), accD (ACCAA_350032, A0A1A8XQ79)
  N(6)-carboxybiotinyl-L-lysyl-[protein] + acetyl-CoA = N(6)-biotinyl-L-lysyl-[protein] + malonyl-CoA [RHEA:54728]

Not placed at a step:
Member: propionyl-CoA carboxylase (EC 6.4.1.3). Genes: Pcca (ACCAA_400043, A0A1A8XPW1)
  propanoyl-CoA + hydrogencarbonate + ATP = (S)-methylmalonyl-CoA + ADP + phosphate + H(+) [RHEA:23720]
